AMP biosynthesis via salvage pathway in Hymenobacter nivis

Class: Purine metabolism. Proteins placed by automatic annotation (unreviewed entries).

Sub-pathway: AMP from ADP
Step 1 of 1: adenylate kinase (EC 2.7.4.3). Genes: adk (DDQ68_20400, A0A2Z3GX60), adk (EAH73_03150, A0A502HFB1)
  AMP + ATP = 2 ADP [RHEA:12973]
